One subsystem of AGORA2 Bacteroides intestinalis 341 DSM 17393, a genome-scale metabolic model of Bacteroides intestinalis 341 DSM 17393, version 2.01: 5 reactions and 6 genes.

1. Methylmalonyl-CoA mutase, EC 5.4.99.2
   Succinyl-CoA <-> (R)-methylmalonyl-CoA(5-)  (cytosol)
   Genes: 471870.8.peg.250 and 471870.8.peg.251
   MetaNetX MNXR3604

2. methylmalonyl-CoA epimerase, EC 5.1.99.1
   (R)-methylmalonyl-CoA(5-) <-> (S)-methylmalonyl-CoA(5-)  (cytosol)
   Genes: 471870.8.peg.3919
   MetaNetX MNXR83385

3. 2-Oxobutanoate formate lyase, EC 2.3.1.54
   2-Oxobutanoate + CoA -> Formate + Propanoyl-CoA  (cytosol)
   Genes: 471870.8.peg.3489
   MetaNetX MNXR3938

4. Phosphate acetyltransferase, EC 2.3.1.8
   phosphate + Propanoyl-CoA -> CoA + Propanoyl phosphate  (cytosol)
   Genes: 471870.8.peg.628
   MetaNetX MNXR4501

5. Propionate kinase, EC 2.7.2.1
   ADP + Propanoyl phosphate <-> ATP + Propionate  (cytosol)
   Genes: 471870.8.peg.627
   MetaNetX MNXR4375

Subsystem: Propanoate metabolism